Urate degradation in Sapayoa aenigma

Class: Purine metabolism. Proteins placed by automatic annotation (unreviewed entries).

Sub-pathway: (S)-allantoin from urate
Step 1 of 3: factor independent urate hydroxylase (EC 1.7.3.3). Genes: Uox (SAPAEN_R03915, A0A7K7T0I9)
  urate + O2 + H2O = 5-hydroxyisourate + H2O2 [RHEA:21368]
